Organism: Trifolium pratense
Source: MapMan bin assignment (PLAZA 5.0)

Genes assigned to this bin (2):
- TPR.G6935
- TPR.G21593

MapMan bin: Vesicle trafficking > exocytic trafficking > exocytosis regulation > Exocyst-associated SCD complex > component SCD2
Identifier: 22.5.2.1.2
Parent bin: Vesicle trafficking > exocytic trafficking > exocytosis regulation > Exocyst-associated SCD complex
